EMBL GEMs Ekhidna lutea DSM 19307: Oxidative Phosphorylation
Organism: Ekhidna lutea DSM 19307
7 reactions and 7 genes.
The model file names no subsystems; reactions are grouped by the subsystem or pathway that their identifiers have in BiGG, VMH, KEGG or MetaCyc, so a group may be only a fragment of its pathway.

1. NADH dehydrogenase (menaquinone-8 & 0 protons) (NADH10)
   H+ + Menaquinone 8 + NADH => Menaquinol 8 + NAD+  (cytosol)
   Genes: WP_089355315.1

2. NADH dehydrogenase (ubiquinone-8 ) (NADH5)
   H+ + NADH + Ubiquinone-8 => NAD+ + Ubiquinol-8  (cytosol)
   Genes: WP_089355315.1 or WP_089356119.1

3. NADPH Quinone Reductase (Ubiquinone-8) (NADPHQR2)
   H+ + NADPH + Ubiquinone-8 => NADP+ + Ubiquinol-8  (cytosol)
   Genes: WP_089357020.1

4. QRr
   H+ + NADPH + Ubiquinone => NADP+ + Ubiquinol  (cytosol)
   Genes: WP_089357020.1

5. Thioredoxin reductase (NADPH) (TRDR), EC 1.8.1.9
   H+ + NADPH + Oxidized thioredoxin => NADP+ + Reduced thioredoxin  (cytosol)
   Genes: WP_089356251.1 or WP_089357778.1 or WP_089358016.1 or (WP_089356251.1 and WP_089357673.1) or (WP_089356251.1 and WP_089357778.1)

6. NADH dehydrogenase (demethylmenaquinone-8 & 0 protons) (NADH9)
   2-Demethylmenaquinone 8 + H+ + NADH => 2-Demethylmenaquinol 8 + NAD+  (cytosol)
   Genes: WP_089355315.1

7. Trimethylamine N-oxide reductase (demethylmenaquinol 8) (TMAOR2e)
   2-Demethylmenaquinol 8 [cytosol] + H+ [extracellular space] + Trimethylamine N-oxide [extracellular space] => 2-Demethylmenaquinone 8 [cytosol] + H2O [extracellular space] + Trimethylamine [extracellular space]

Genes: WP_089355315.1, WP_089356119.1, WP_089357020.1, WP_089356251.1, WP_089357778.1, WP_089358016.1, WP_089357673.1